# Nucleotide metabolism > deoxynucleotides > biosynthesis > ribonucleoside-diphosphate reductase heterodimer > small subunit

Organism: Musa acuminata
Source: MapMan bin assignment (PLAZA 5.0)

Genes assigned to this bin (4):
Ma09_g01430 Ma06_g08030 Ma09_g29950 Ma06_g22150

Identifier: 6.3.1.1.2
Parent bin: Nucleotide metabolism > deoxynucleotides > biosynthesis > ribonucleoside-diphosphate reductase heterodimer
